(S)-3-hydroxy-3-methylglutaryl-CoA degradation in Bubo bubo

Class: Metabolic intermediate metabolism. Proteins placed by automatic annotation (unreviewed entries).

Sub-pathway: acetoacetate from (S)-3-hydroxy-3-methylglutaryl-CoA
Step 1 of 1: hydroxymethylglutaryl-CoA lyase (EC 4.1.3.4). Genes: ENSBOBG00000009810.1 (A0A8C0F9J5), ENSBOBG00000014889.1 (A0A8C0FVH3)
  (3S)-3-hydroxy-3-methylglutaryl-CoA = acetoacetate + acetyl-CoA [RHEA:24404]
